MapMan bin: Protein translocation > chloroplast > thylakoid membrane SRP insertion system > stromal sorting factor (STIC2)
Species: Arabidopsis thaliana
Database: MapMan bin assignment (PLAZA 5.0)
Identifier: 23.1.7.2
Parent bin: Protein translocation > chloroplast > thylakoid membrane SRP insertion system

Genes assigned to this bin (2):
- AT2G24020 (Putative BCR, YbaB family COG0718)
- AT4G30620 (Putative BCR, YbaB family COG0718)
